Trehalose biosynthesis in Streptomyces griseoluteus

Class: Glycan biosynthesis. Proteins placed by automatic annotation (unreviewed entries).

Member: trehalose-phosphatase (EC 3.1.3.12). Genes: otsB (E5082_16510, A0A4Z1DJG7)
  alpha,alpha-trehalose 6-phosphate + H2O = alpha,alpha-trehalose + phosphate [RHEA:23420]
Other members. Genes: treZ (E5082_18675, A0A4Z1DJJ9)
